UDP-alpha-D-xylose biosynthesis in Fusarium austroafricanum

Class: Nucleotide-sugar biosynthesis. Proteins placed by automatic annotation (unreviewed entries).

Sub-pathway: UDP-alpha-D-xylose from UDP-alpha-D-glucuronate
Step 1 of 1: UDP-glucuronate decarboxylase (EC 4.1.1.35). Genes: F53441_9365 (A0A8H4KBP5)
  UDP-alpha-D-glucuronate + H(+) = UDP-alpha-D-xylose + CO2 [RHEA:23916]
